Hexose metabolism in Cellulomonas triticagri

Class: Carbohydrate metabolism. Proteins placed by automatic annotation (unreviewed entries).

Member: aldose 1-epimerase (EC 5.1.3.3). Genes: EBM89_03865 (A0A3M2JII6)
  alpha-D-glucose = beta-D-glucose [RHEA:10264]
